Organism: Stutzerimonas degradans. Proteins placed by automatic annotation (unreviewed entries).

Sub-pathway: malonyl-CoA from acetyl-CoA
Step 1 of 1: biotin carboxylase (EC 6.3.4.14). Genes: accC (CXK95_18195, A0A1S8F0R7), accC (CXK95_15055, A0A8E2QBS7)
  N(6)-biotinyl-L-lysyl-[protein] + hydrogencarbonate + ATP = N(6)-carboxybiotinyl-L-lysyl-[protein] + ADP + phosphate + H(+) [RHEA:13501]
Step 1 of 1: acetyl-CoA carboxytransferase (EC 2.1.3.15). Genes: accD (CXK95_10445, A0A8E2U1L2), accA (CXK95_17285, A0A8E2U2R6)
  N(6)-carboxybiotinyl-L-lysyl-[protein] + acetyl-CoA = N(6)-biotinyl-L-lysyl-[protein] + malonyl-CoA [RHEA:54728]

Pathway: malonyl-CoA biosynthesis (lipid metabolism) in Stutzerimonas degradans.
